# LRRC4
Organism: Canis lupus familiaris

Ligands in cell-cell communication lists:
1. NTNG2: listed by ConnectomeDB2025; inferred from the human pair; PMID 17973922